Organism: Amnimonas aquatica. Proteins placed by automatic annotation (unreviewed entries).

Sub-pathway: dUMP from dCTP (dUTP route)
Step 1 of 2: dCTP deaminase (EC 3.5.4.13). Genes: dcd (C5O18_06140, A0A2P6AS65)
  dCTP + H2O + H(+) = dUTP + NH4(+) [RHEA:22680]
Step 2 of 2: dUTP diphosphatase (EC 3.6.1.23). Genes: dut (C5O18_06490, A0A2P6ARZ1)
  dUTP + H2O = dUMP + diphosphate + H(+) [RHEA:10248]

Pathway: dUMP biosynthesis (pyrimidine metabolism) in Amnimonas aquatica.
